Glycine and Serine Metabolism in Spirochaeta thermophila DSM 6578
Subsystem of EMBL GEMs Spirochaeta thermophila DSM 6578, a genome-scale metabolic model of Spirochaeta thermophila DSM 6578. It holds 5 reactions and 6 genes.
The model file names no subsystems; reactions are grouped by the subsystem or pathway that their identifiers have in BiGG, VMH, KEGG or MetaCyc, so a group may be only a fragment of its pathway.

- L-Serine + 5,6,7,8-Tetrahydrofolate ⇌ Glycine + H2O + 5,10-Methylenetetrahydrofolate in the cytosol. Glycine hydroxymethyltransferase, reversible (EC 2.1.2.1), encoded by WP_014623849.1.
- Acetyl-CoA + Glycine ⇌ L-2-Amino-3-oxobutanoate + CoA in the cytosol. Glycine C-acetyltransferase (EC 2.3.1.37), encoded by WP_014625659.1.
- ATP + (R)-Glycerate → D-Glycerate 2-phosphate + ADP + H+ in the cytosol. Glycerate kinase (EC 2.7.1.31), encoded by WP_014625610.1.
- 3-Phospho-D-glycerate + NAD+ → 3-Phosphohydroxypyruvate + H+ + NADH in the cytosol. Phosphoglycerate dehydrogenase (EC 1.1.1.95), encoded by WP_014623830.1 or WP_014624072.1.
- 3-Phosphohydroxypyruvate + L-Glutamate → 2-Oxoglutarate + O-Phospho-L-serine in the cytosol. Phosphoserine transaminase (EC 2.6.1.52), encoded by WP_081467721.1.

Genes: WP_014623849.1, WP_014625659.1, WP_014625610.1, WP_014623830.1, WP_014624072.1, WP_081467721.1